# Carbohydrate metabolism > sucrose metabolism > biosynthesis > cytosolic phosphoglucomutase

Organism: Allium sativum
Source: MapMan bin assignment (PLAZA 5.0)

Genes assigned to this bin (1):
- Asa4G00491

Identifier: 3.1.2.5
Parent bin: Carbohydrate metabolism > sucrose metabolism > biosynthesis
